# C5-Branched dibasic acid metabolism - Fervidibacter sacchari
KEGG pathway fsh00660
Organism: Fervidibacter sacchari (Prokaryotes > Bacteria > Bacteria incertae sedis > Fervidibacter)
The steps and any description are KEGG's general ones. This genome's genes are matched to them by orthology.
Class: Metabolism > Carbohydrate metabolism

[Isoleucine biosynthesis, pyruvate => 2-oxobutanoate (module M00535, partly present)]
(1) Pyruvate => (R)-2-Methylmalate. Reaction R07399. No gene is listed for this step.
(2) (R)-2-Methylmalate <=> 2-Methylmaleate. (R)-2-Methylmalate <=> 2-Methylmaleate + H2O (R03896, EC 4.2.1.35). Catalysed by 3-isopropylmalate/(R)-2-methylmalate dehydratase large subunit: leuC (Q2T83_15850); 3-isopropylmalate/(R)-2-methylmalate dehydratase small subunit: leuD (Q2T83_12555).
(3) 2-Methylmaleate <=> D-erythro-3-Methylmalate. 2-Methylmaleate + H2O <=> D-erythro-3-Methylmalate (R03898, EC 4.2.1.35). Catalysed by 3-isopropylmalate/(R)-2-methylmalate dehydratase large subunit: leuC; 3-isopropylmalate/(R)-2-methylmalate dehydratase small subunit: leuD.
(4) D-erythro-3-Methylmalate <=> 2-Oxobutanoate. 2-Oxobutanoate + CO2 + NADH + H+ <=> D-erythro-3-Methylmalate + NAD+ (R00994, EC 1.1.1.85). Catalysed by 3-isopropylmalate dehydrogenase: Q2T83_02215.

[Further reactions]
  Pyruvate => Parapyruvate. Parapyruvate <=> 2 Pyruvate (R00008, EC 4.1.3.17). Catalysed by 4-hydroxy-4-methyl-2-oxoglutarate aldolase: Q2T83_04330.
  Pyruvate => (S)-2-Acetolactate. (S)-2-Acetolactate + CO2 <=> 2 Pyruvate (R00226, EC 2.2.1.6). Catalysed by acetolactate synthase I/II/III large subunit: ilvB (Q2T83_16900); acetolactate synthase I/III small subunit: ilvN (Q2T83_12775).
  Itaconate <=> Itaconyl-CoA. ATP + Itaconate + CoA <=> ADP + Orthophosphate + Itaconyl-CoA (R02404, EC 6.2.1.5). Catalysed by succinyl-CoA synthetase alpha subunit: sucD (Q2T83_05055); succinyl-CoA synthetase beta subunit: sucC (Q2T83_15050).
